One subsystem of EMBL GEMs Afipia broomeae ATCC 49717, a genome-scale metabolic model of Afipia broomeae ATCC 49717: 22 reactions and 21 genes.
The model file names no subsystems; reactions are grouped by the subsystem or pathway that their identifiers have in BiGG, VMH, KEGG or MetaCyc, so a group may be only a fragment of its pathway.

1. Adenylosuccinate synthase, EC 6.3.4.4
   L-Aspartate + GTP + IMP -> N6-(1,2-Dicarboxyethyl)-AMP + GDP + 2 H+ + Phosphate  (cytosol)
   Genes: WP_006021934.1

2. Adenylsuccinate lyase, EC 4.3.2.2
   N6-(1,2-Dicarboxyethyl)-AMP <-> AMP + Fumarate  (cytosol)
   Genes: WP_006021325.1

3. Adenylosuccinate lyase, EC 4.3.2.2
   (S)-2-[5-Amino-1-(5-phospho-D-ribosyl)imidazole-4-carboxamido]succinate <-> 5-Amino-1-(5-Phospho-D-ribosyl)imidazole-4-carboxamide + Fumarate  (cytosol)
   Genes: WP_006021325.1

4. Phosphoribosylaminoimidazolecarboxamide formyltransferase, EC 2.1.2.3
   10-Formyltetrahydrofolate + 5-Amino-1-(5-Phospho-D-ribosyl)imidazole-4-carboxamide <-> 5-Formamido-1-(5-phospho-D-ribosyl)imidazole-4-carboxamide + 5,6,7,8-Tetrahydrofolate  (cytosol)
   Genes: WP_006023378.1

5. IMP cyclohydrolase, EC 3.5.4.10
   H2O + IMP <-> 5-Formamido-1-(5-phospho-D-ribosyl)imidazole-4-carboxamide  (cytosol)
   Genes: WP_006023378.1

6. Phosphoribosylglycinamide formyltransferase, EC 2.1.2.2
   10-Formyltetrahydrofolate + N1-(5-Phospho-D-ribosyl)glycinamide <-> N2-Formyl-N1-(5-phospho-D-ribosyl)glycinamide + H+ + 5,6,7,8-Tetrahydrofolate  (cytosol)
   Genes: WP_006020302.1

7. Phosphoribosylformylglycinamidine synthase, EC 6.3.5.3
   ATP + N2-Formyl-N1-(5-phospho-D-ribosyl)glycinamide + L-Glutamine + H2O -> ADP + 2-(Formamido)-N1-(5-phospho-D-ribosyl)acetamidine + L-Glutamate + H+ + Phosphate  (cytosol)
   Genes: WP_006021348.1 or WP_006021349.1

8. Phosphoribosylaminoimidazole synthase, EC 6.3.3.1
   ATP + 2-(Formamido)-N1-(5-phospho-D-ribosyl)acetamidine -> ADP + 5-amino-1-(5-phospho-D-ribosyl)imidazole + 2 H+ + Phosphate  (cytosol)
   Genes: WP_006020303.1

9. Phosphoribosylaminoimidazole carboxylase, EC 6.3.4.18
   5-amino-1-(5-phospho-D-ribosyl)imidazole + ATP + Bicarbonate -> 5-phosphoribosyl-5-carboxyaminoimidazole + ADP + H+ + Phosphate  (cytosol)

10. Phosphoribosylaminoimidazole carboxylase (mutase rxn), EC 5.4.99.18
   5-amino-1-(5-phospho-D-ribosyl)imidazole-4-carboxylate <-> 5-phosphoribosyl-5-carboxyaminoimidazole  (cytosol)
   Genes: WP_006022147.1

11. Aspartate carbamoyltransferase, EC 2.1.3.2
   L-Aspartate + Carbamoyl phosphate -> N-Carbamoyl-L-aspartate + H+ + Phosphate  (cytosol)
   Genes: WP_006020914.1

12. Dihydroorotase, EC 3.5.2.3
   (S)-Dihydroorotate + H2O <-> N-Carbamoyl-L-aspartate + H+  (cytosol)
   Genes: WP_006019057.1 or WP_006020915.1

13. CTP synthase (glutamine), EC 6.3.4.2
   ATP + L-Glutamine + H2O + UTP -> ADP + CTP + L-Glutamate + 2 H+ + Phosphate  (cytosol)
   Genes: WP_006020711.1

14. Dihydoorotic acid dehydrogenase (quinone8)
   (S)-Dihydroorotate + Ubiquinone-8 -> Orotate + Ubiquinol-8  (cytosol)

15. Orotate phosphoribosyltransferase, EC 2.4.2.10
   Orotidine 5'-phosphate + Diphosphate <-> Orotate + 5-Phospho-alpha-D-ribose 1-diphosphate  (cytosol)
   Genes: WP_006022350.1

16. Glutamine phosphoribosyldiphosphate amidotransferase, EC 2.4.2.14
   L-Glutamine + H2O + 5-Phospho-alpha-D-ribose 1-diphosphate -> L-Glutamate + Diphosphate + 5-Phospho-beta-D-ribosylamine  (cytosol)
   Genes: WP_006020255.1

17. Phosphoribosylglycinamide synthase, EC 6.3.4.13
   ATP + Glycine + 5-Phospho-beta-D-ribosylamine <-> ADP + N1-(5-Phospho-D-ribosyl)glycinamide + H+ + Phosphate  (cytosol)
   Genes: WP_006020303.1 or WP_006022214.1

18. IMP dehydrogenase, EC 1.1.1.205
   H2O + IMP + Nicotinamide adenine dinucleotide -> H+ + Nicotinamide adenine dinucleotide - reduced + Xanthosine 5'-phosphate  (cytosol)
   Genes: WP_006020209.1 or WP_006021236.1

19. GMP synthase, EC 6.3.5.2
   ATP + Ammonium + Xanthosine 5'-phosphate -> AMP + GMP + 2 H+ + Diphosphate  (cytosol)
   Genes: WP_006023410.1 or WP_024921339.1

20. GMP synthase, EC 6.3.5.2
   ATP + L-Glutamine + H2O + Xanthosine 5'-phosphate -> AMP + L-Glutamate + GMP + 2 H+ + Diphosphate  (cytosol)
   Genes: WP_006023410.1 or WP_024921339.1

21. Orotidine-5'-phosphate decarboxylase, EC 4.1.1.23
   H+ + Orotidine 5'-phosphate -> CO2 + UMP  (cytosol)
   Genes: WP_006023343.1

22. Phosphoribosylaminoimidazolesuccinocarboxamide synthase, EC 6.3.2.6
   5-amino-1-(5-phospho-D-ribosyl)imidazole-4-carboxylate + L-Aspartate + ATP -> (S)-2-[5-Amino-1-(5-phospho-D-ribosyl)imidazole-4-carboxamido]succinate + ADP + H+ + Phosphate  (cytosol)
   Genes: WP_019196322.1

Genes: WP_006021325.1, WP_006021934.1, WP_006023378.1, WP_006022147.1, WP_006020914.1, WP_006020711.1, WP_006019057.1, WP_006020915.1, WP_006020302.1, WP_006020255.1, WP_006023410.1, WP_024921339.1, WP_006020209.1, WP_006021236.1, WP_006023343.1, WP_006022350.1, WP_006020303.1, WP_006022214.1, WP_019196322.1, WP_006021348.1, WP_006021349.1

Subsystem: Purine and Pyrimidine Biosynthesis